Purine nucleoside salvage in Pseudomonas saudiphocaensis

Class: Purine metabolism. Proteins placed by automatic annotation (unreviewed entries).

Member: S-methyl-5'-thioinosine phosphorylase (EC 2.4.2.44). Genes: BN1079_00344 (A0A078LPP7)
  S-methyl-5'-thioinosine + phosphate = 5-(methylsulfanyl)-alpha-D-ribose 1-phosphate + hypoxanthine [RHEA:30643]
